Riboflavin/FAD biosynthesis in Granulicatella adiacens FDAARGOS 1477

Genome GCF_019931005.1 (Bacilli); 1 of 12 orthologous groups present.

- RibF1, FAD synthase (COG0196; EC 2.7.7.2): K8O88_RS09480 (WP_005605545.1, 316 aa)
  FMN + ATP + H(+) = FAD + diphosphate
Not found in this genome: ribA (COG0807), gch3 (COG2429), ArfB (COG1402), RibD1 (COG0117), RibD2 (COG1985), RibB (COG0108), RibE (COG0054), RibC (COG0307), RibCA (COG1731), RifK (COG1339), RibL (COG0615)
